Snx25
Organism: Rattus norvegicus (translated from human by orthology)
Identifier: A0A8I5ZS17

Regulation collected from pathway and interaction resources:
- A0A0G2JSI8 regulates transcription of Snx25 [HTRIdb; PMID 20610535]